ATP biosynthesis

Organism: Helianthus annuus
Source: SunflowerCyc enzyme list, placed on PMN pathways by enzyme name (computationally predicted pathway/genome database)

Identifier: PWY-7980
Pathway class: Generation of Precursor Metabolites and Energy
Linked pathways: ATP -> adenosine deoxyribonucleotides de novo biosynthesis II; ADP -> adenosine ribonucleotides de novo biosynthesis
Evidence in the reference record: experimental

Reaction steps:
1. ADP [in] + phosphate [in] + 4 H+ [out] <=> ATP [in] + H2O [in] + 3 H+ [in] (EC 7.1.2.2; ATPSYN-RXN; location: inner membrane (sensu Gram-negative Bacteria))
   enzyme: ATP synthase, encoded by HanXRQChr10g0311201, HanXRQChr07g0194941, HanXRQChr07g0195191, HanXRQChr04g0120441, HanXRQChr07g0188291, HanXRQChr07g0195541, HanXRQChr07g0200991, HanXRQChr07g0205101, HanXRQChr07g0191321, HanXRQChr04g0099311, HanXRQChr04g0100091, HanXRQChr04g0120711, HanXRQChr04g0112031, HanXRQChr00c0492g0575091, HanXRQChr00c0746g0577121, HanXRQChr09g0250631, HanXRQChr09g0262451, HanXRQChr09g0249671, HanXRQChr09g0248941, HanXRQChr09g0248501, HanXRQChr09g0248401, HanXRQChr09g0250601, HanXRQChr00c0300g0573231, HanXRQChr00c0530g0575511, HanXRQChr00c0530g0575521, HanXRQChr09g0268781, HanXRQChr05g0151431, HanXRQChr05g0159691, HanXRQChr05g0156111, HanXRQChr05g0162971, HanXRQChr05g0129501, HanXRQChr13g0401351, HanXRQChr13g0412351, HanXRQChr13g0388711, HanXRQChr13g0423141, HanXRQChr13g0401211, HanXRQChr13g0413471, HanXRQChr13g0389211, HanXRQChr13g0413561, HanXRQChr13g0413461, HanXRQChr00c0313g0573431, HanXRQChr13g0415961, HanXRQChr12g0374611, HanXRQChr12g0359921, HanXRQChr12g0370511, HanXRQChr12g0374621, HanXRQChr12g0359711, HanXRQChr12g0377731, HanXRQChr00c0272g0573031, HanXRQChr00c0345g0573921, HanXRQChr14g0454391, HanXRQMTg0579161, HanXRQMTg0579521, HanXRQMTg0579551, HanXRQChr14g0434331, HanXRQChr14g0459261, HanXRQChr00c0702g0576851, HanXRQChr00c0759g0577211, HanXRQChr01g0013361, HanXRQChr01g0016231, HanXRQChr01g0003491, HanXRQChr01g0020391, HanXRQChr01g0000661, HanXRQChr01g0018251, HanXRQChr01g0009281, HanXRQChr17g0544781, HanXRQChr17g0562951, HanXRQChr17g0549111, HanXRQChr17g0567081, HanXRQCPg0579841, HanXRQCPg0580001, HanXRQChr06g0170421, HanXRQChr00c0339g0573791, HanXRQChr03g0087151, HanXRQChr03g0084971, HanXRQChr03g0076781, HanXRQChr03g0087141, HanXRQChr03g0088561, HanXRQChr03g0076901, HanXRQChr00c0055g0571381, HanXRQChr00c0055g0571411, HanXRQChr00c0439g0574711, HanXRQChr00c0439g0574721, HanXRQChr03g0073741, HanXRQChr15g0496641, HanXRQChr15g0463351, HanXRQChr15g0470661, HanXRQChr15g0483031, HanXRQChr15g0466221, HanXRQChr15g0468771, HanXRQChr02g0056561, HanXRQChr02g0031291, HanXRQChr02g0041541, HanXRQChr02g0044931, HanXRQChr02g0045001, HanXRQChr02g0043721, HanXRQChr11g0326651, HanXRQChr11g0335391, HanXRQChr11g0326791, HanXRQChr11g0335421, HanXRQChr08g0212971, HanXRQChr08g0218921, HanXRQChr08g0210221, HanXRQChr08g0210321, HanXRQChr10g0283511, HanXRQChr10g0303431, HanXRQChr10g0311531, HanXRQChr10g0291131, HanXRQChr10g0282491, HanXRQChr10g0284201, HanXRQChr10g0277991, HanXRQChr10g0278581, HanXRQChr10g0297131, HanXRQChr10g0297121, HanXRQChr10g0289231, HanXRQChr10g0286121

Genes (116): HanXRQChr10g0311201, HanXRQChr07g0194941, HanXRQChr07g0195191, HanXRQChr04g0120441, HanXRQChr07g0188291, HanXRQChr07g0195541, HanXRQChr07g0200991, HanXRQChr07g0205101, HanXRQChr07g0191321, HanXRQChr04g0099311, HanXRQChr04g0100091, HanXRQChr04g0120711, HanXRQChr04g0112031, HanXRQChr00c0492g0575091, HanXRQChr00c0746g0577121, HanXRQChr09g0250631, HanXRQChr09g0262451, HanXRQChr09g0249671, HanXRQChr09g0248941, HanXRQChr09g0248501, HanXRQChr09g0248401, HanXRQChr09g0250601, HanXRQChr00c0300g0573231, HanXRQChr00c0530g0575511, HanXRQChr00c0530g0575521, HanXRQChr09g0268781, HanXRQChr05g0151431, HanXRQChr05g0159691, HanXRQChr05g0156111, HanXRQChr05g0162971, HanXRQChr05g0129501, HanXRQChr13g0401351, HanXRQChr13g0412351, HanXRQChr13g0388711, HanXRQChr13g0423141, HanXRQChr13g0401211, HanXRQChr13g0413471, HanXRQChr13g0389211, HanXRQChr13g0413561, HanXRQChr13g0413461, HanXRQChr00c0313g0573431, HanXRQChr13g0415961, HanXRQChr12g0374611, HanXRQChr12g0359921, HanXRQChr12g0370511, HanXRQChr12g0374621, HanXRQChr12g0359711, HanXRQChr12g0377731, HanXRQChr00c0272g0573031, HanXRQChr00c0345g0573921, HanXRQChr14g0454391, HanXRQMTg0579161, HanXRQMTg0579521, HanXRQMTg0579551, HanXRQChr14g0434331, HanXRQChr14g0459261, HanXRQChr00c0702g0576851, HanXRQChr00c0759g0577211, HanXRQChr01g0013361, HanXRQChr01g0016231, HanXRQChr01g0003491, HanXRQChr01g0020391, HanXRQChr01g0000661, HanXRQChr01g0018251, HanXRQChr01g0009281, HanXRQChr17g0544781, HanXRQChr17g0562951, HanXRQChr17g0549111, HanXRQChr17g0567081, HanXRQCPg0579841, HanXRQCPg0580001, HanXRQChr06g0170421, HanXRQChr00c0339g0573791, HanXRQChr03g0087151, HanXRQChr03g0084971, HanXRQChr03g0076781, HanXRQChr03g0087141, HanXRQChr03g0088561, HanXRQChr03g0076901, HanXRQChr00c0055g0571381, HanXRQChr00c0055g0571411, HanXRQChr00c0439g0574711, HanXRQChr00c0439g0574721, HanXRQChr03g0073741, HanXRQChr15g0496641, HanXRQChr15g0463351, HanXRQChr15g0470661, HanXRQChr15g0483031, HanXRQChr15g0466221, HanXRQChr15g0468771, HanXRQChr02g0056561, HanXRQChr02g0031291, HanXRQChr02g0041541, HanXRQChr02g0044931, HanXRQChr02g0045001, HanXRQChr02g0043721, HanXRQChr11g0326651, HanXRQChr11g0335391, HanXRQChr11g0326791, HanXRQChr11g0335421, HanXRQChr08g0212971, HanXRQChr08g0218921, HanXRQChr08g0210221, HanXRQChr08g0210321, HanXRQChr10g0283511, HanXRQChr10g0303431, HanXRQChr10g0311531, HanXRQChr10g0291131, HanXRQChr10g0282491, HanXRQChr10g0284201, HanXRQChr10g0277991, HanXRQChr10g0278581, HanXRQChr10g0297131, HanXRQChr10g0297121, HanXRQChr10g0289231, HanXRQChr10g0286121
